Methylglyoxal degradation in Bradyrhizobium frederickii

Class: Secondary metabolite metabolism. Proteins placed by automatic annotation (unreviewed entries).

Sub-pathway: (R)-lactate from methylglyoxal
Step 2 of 2: hydroxyacylglutathione hydrolase (EC 3.1.2.6). Genes: gloB (E4K66_31815, A0A4Y9NQ19)
  an S-(2-hydroxyacyl)glutathione + H2O = a 2-hydroxy carboxylate + glutathione + H(+) [RHEA:21864]
